Lysine metabolism in Clostridium acetobutylicum ATCC 824
Subsystem of AGORA2 Clostridium acetobutylicum ATCC 824, a genome-scale metabolic model of Clostridium acetobutylicum ATCC 824, version 2.01. It holds 8 reactions and 12 genes.

- L-Aspartate 4-semialdehyde + Pyruvate <=> 4-hydroxy-tetrahydrodipicolinate + H2O + H+ in the cytosol. 4-hydroxy-tetrahydrodipicolinate synthase, encoded by 272562.8.2575.peg.
- 4-hydroxy-tetrahydrodipicolinate + H+ + NADH <=> H2O + NAD+ + 2,3,4,5-Tetrahydrodipicolinate in the cytosol. 4-hydroxy-tetrahydrodipicolinate reductase, encoded by 272562.8.2576.peg.
- L-glutamate + H2O + H+ + 2,3,4,5-Tetrahydrodipicolinate => LL-2,6-Diaminoheptanedioate + 2-Oxoglutarate in the cytosol. L,L-diaminopimelate aminotransferase (irreversible), encoded by 272562.8.2578.peg.
- 2-Oxoglutarate + N6-Acetyl-LL-2,6-diaminoheptanedioate <=> N Acetyl L 2 amino 6 oxopimelate + L-glutamate in the cytosol. Acetyl-L,L-diaminopimelate aminotransferase (EC 2.6.1.-), encoded by 272562.8.1222.peg.
- N2-Acetyl-L-aminoadipyl-delta-phosphate + NADPH => N2-Acetyl-L-aminoadipate semialdehyde + NADP+ + phosphate in the cytosol. Lysine biosynthesis AAA pathway 2/AcetylCoA to Lysine, encoded by g.602.peg.1975 or g.602.peg.3588.
- H2O + N6-Acetyl-LL-2,6-diaminoheptanedioate => LL-2,6-Diaminoheptanedioate + Acetate in the cytosol. N-acetyl-L,L-diaminopimelate deacetylase irreversible, encoded by 272562.8.2813_17.peg.
- meso-2,6-Diaminoheptanedioate + H+ => CO2 + L-lysine in the cytosol. diaminopimelate decarboxylase (EC 4.1.1.20), encoded by 272562.8.2783_22.peg or 272562.8.3345_21.peg or 272562.8.3528_21.peg or 272562.8.3637_21.peg.
- H+ + L-lysine => 1,5-Diaminopentane + CO2 in the cytosol. lysine decarboxylase (EC 4.1.1.18), encoded by g.602.peg.1760.

Genes: 272562.8.2578.peg, 272562.8.2576.peg, 272562.8.2575.peg, g.602.peg.1975, g.602.peg.3588, 272562.8.1222.peg, 272562.8.2813_17.peg, 272562.8.2783_22.peg, 272562.8.3345_21.peg, 272562.8.3528_21.peg, 272562.8.3637_21.peg, g.602.peg.1760